Organism: Avicennia marina
Source: MapMan bin assignment (PLAZA 5.0)

Genes assigned to this bin (1):
- MSTRG.4127

MapMan bin: Phytohormone action > signalling peptides > CRP (cysteine-rich-peptide) category > STIG1-peptide activity > STIG1/GRI-precursor polypeptide
Identifier: 11.10.2.2.1
Parent bin: Phytohormone action > signalling peptides > CRP (cysteine-rich-peptide) category > STIG1-peptide activity
